# Amino sugar and nucleotide sugar metabolism - Acetomicrobium mobile
KEGG pathway amo00520
Organism: Acetomicrobium mobile (Prokaryotes > Bacteria > Synergistota > Acetomicrobium)
Projected from a reference pathway through KEGG orthologs, so not all of it need apply to this organism.
Class: Metabolism > Glycan biosynthesis and metabolism

UDP-MurNAc biosynthesis, Fru-6P => UDP-MurNAc (module M00995, complete in this genome):
1) D-Fructose 6-phosphate => D-Glucosamine 6-phosphate. L-Glutamine + D-Fructose 6-phosphate <=> L-Glutamate + D-Glucosamine 6-phosphate (R00768, EC 2.6.1.16). Catalysed by glutamine---fructose-6-phosphate transaminase (isomerizing): Anamo_1042.
2) D-Glucosamine 6-phosphate <=> alpha-D-Glucosamine 1-phosphate. alpha-D-Glucosamine 1-phosphate <=> D-Glucosamine 6-phosphate (R02060, EC 5.4.2.10). Catalysed by phosphoglucosamine mutase: Anamo_0669.
3) alpha-D-Glucosamine 1-phosphate => N-Acetyl-alpha-D-glucosamine 1-phosphate. Acetyl-CoA + alpha-D-Glucosamine 1-phosphate <=> CoA + N-Acetyl-alpha-D-glucosamine 1-phosphate (R05332, EC 2.3.1.157). Catalysed by bifunctional UDP-N-acetylglucosamine pyrophosphorylase / glucosamine-1-phosphate N-acetyltransferase: Anamo_0674.
4) N-Acetyl-alpha-D-glucosamine 1-phosphate => UDP-N-acetyl-alpha-D-glucosamine. UTP + N-Acetyl-alpha-D-glucosamine 1-phosphate <=> Diphosphate + UDP-N-acetyl-alpha-D-glucosamine (R00416, EC 2.7.7.23). Catalysed by bifunctional UDP-N-acetylglucosamine pyrophosphorylase / glucosamine-1-phosphate N-acetyltransferase: Anamo_0674.
5) UDP-N-acetyl-alpha-D-glucosamine => UDP-N-acetyl-3-(1-carboxyvinyl)-D-glucosamine. Phosphoenolpyruvate + UDP-N-acetyl-alpha-D-glucosamine <=> UDP-N-acetyl-3-(1-carboxyvinyl)-D-glucosamine + Orthophosphate (R00660, EC 2.5.1.7). Catalysed by UDP-N-acetylglucosamine 1-carboxyvinyltransferase: Anamo_0761.
6) UDP-N-acetyl-3-(1-carboxyvinyl)-D-glucosamine => UDP-N-acetylmuramate. UDP-N-acetylmuramate + NAD+ <=> UDP-N-acetyl-3-(1-carboxyvinyl)-D-glucosamine + NADH + H+ (R03191, EC 1.3.1.98). Catalysed by UDP-N-acetylmuramate dehydrogenase: Anamo_0022. Alternatively: UDP-N-acetylmuramate + NADP+ <=> UDP-N-acetyl-3-(1-carboxyvinyl)-D-glucosamine + NADPH + H+ (R03192, EC 1.3.1.98). Catalysed by UDP-N-acetylmuramate dehydrogenase: Anamo_0022.

UDP-GlcA/GalA biosynthesis, UDP-Glc => UDP-GlcA => UDP-GalA (module M00999, complete in this genome):
1) UDP-glucose => UDP-glucuronate. UDP-glucose + H2O + 2 NAD+ <=> UDP-glucuronate + 2 NADH + 2 H+ (R00286, EC 1.1.1.22). Catalysed by UDPglucose 6-dehydrogenase: Anamo_1184.
2) UDP-glucuronate <=> UDP-D-galacturonate (R01385, EC 5.1.3.6). Catalysed by UDP-glucuronate 4-epimerase: Anamo_1185.

UDP-Glc biosynthesis, Glc => UDP-Glc (module M00549, partly present):
1) alpha-D-Glucose => alpha-D-Glucose 6-phosphate. ATP + alpha-D-Glucose <=> ADP + alpha-D-Glucose 6-phosphate (R01786, EC 2.7.1.2). Catalysed by glucokinase: Anamo_0236.
2) alpha-D-Glucose 6-phosphate <=> D-Glucose 1-phosphate. Reaction R00959. No gene is listed for this step.
3) D-Glucose 1-phosphate <=> UDP-glucose. UTP + D-Glucose 1-phosphate <=> Diphosphate + UDP-glucose (R00289, EC 2.7.7.9). Catalysed by UTP--glucose-1-phosphate uridylyltransferase: Anamo_0670.

Further reactions:
- UDP-glucose <=> UDP-alpha-D-galactose (R00291, EC 5.1.3.2). Catalysed by UDP-glucose 4-epimerase: Anamo_1700.
- D-Glucosamine 6-phosphate => D-Fructose 6-phosphate. D-Glucosamine 6-phosphate + H2O <=> D-Fructose 6-phosphate + Ammonia (R00765, EC 3.5.99.6). Catalysed by glucosamine-6-phosphate deaminase: Anamo_1124.
- UDP-N-acetyl-alpha-D-glucosamine <=> UDP-N-acetyl-D-mannosamine (R00420, EC 5.1.3.14). Catalysed by UDP-N-acetylglucosamine 2-epimerase (non-hydrolysing): Anamo_0760.
- alpha-D-Glucose 6-phosphate <=> beta-D-Fructose 6-phosphate (R02740, EC 5.3.1.9). Catalysed by glucose-6-phosphate isomerase: Anamo_1494.
- alpha-D-Glucose 6-phosphate <=> D-Fructose 6-phosphate (R13199, EC 5.3.1.9). Catalysed by glucose-6-phosphate isomerase: Anamo_1494.
- D-Glucose 1-phosphate <=> ADP-glucose. ATP + D-Glucose 1-phosphate <=> Diphosphate + ADP-glucose (R00948, EC 2.7.7.27). Catalysed by glucose-1-phosphate adenylyltransferase: Anamo_1689.
- D-Glucose => alpha-D-Glucose 6-phosphate. Protein N(pi)-phospho-L-histidine + D-Glucose <=> Protein histidine + alpha-D-Glucose 6-phosphate (R02738, EC 2.7.1.199). Catalysed by glucose PTS system EIICBA or EIICB component: Anamo_0971.

Other genes on the map:
- Anamo_1201: nucleotide sugar dehydrogenase [K13015; EC 1.1.1.136]
- Anamo_1199: acetyltransferase (isoleucine patch superfamily) [K13018; EC 2.3.1.201]
- Anamo_1187: UDP-N-acetylglucosamine 2-epimerase [K13019; EC 5.1.3.23]
- Anamo_0533: UDP-N-acetylglucosamine 4,6-dehydratase [K15894; EC 4.2.1.115]
- Anamo_0536: pseudaminic acid biosynthesis-associated protein PseG [K15897; EC 3.6.1.57]
- Anamo_0538: pseudaminic acid synthase [K15898; EC 2.5.1.97]
- Anamo_1479: nucleoside-diphosphate-sugar epimerase [K15856; EC 1.1.1.281]
- Anamo_1883: GDP-D-mannose dehydratase [K15856; EC 1.1.1.281]

Modules complete in this genome:
- UDP-GlcNAc biosynthesis, prokaryotes, Fru-6P => UDP-GlcNAc (M00909)
- UDP-MurNAc biosynthesis, Fru-6P => UDP-MurNAc (M00995)
- UDP-GlcA/GalA biosynthesis, UDP-Glc => UDP-GlcA => UDP-GalA (M00999)
